AGORA2 Propionibacterium acidipropionici ATCC 4875, a genome-scale metabolic model of Propionibacterium acidipropionici ATCC 4875: subsystems with one or two reactions
Reactions are grouped by the subsystem they have in other AGORA2 strains.

Benzoate degradation
1. 4-oxalocrotonate tautomerase, EC 5.3.2.6
   2-Hydroxymuconate <=> 4-Oxalocrotonate  (cytoplasm)
   Genes: g.25121.CDS.2516
2. 4-carboxymuconolactone decarboxylase, EC 4.1.1.44
   2-Carboxy-2,5-dihydro-5-oxofuran-2-acetate + H+ => 5-Oxo-4,5-dihydrofuran-2-acetate + CO2  (cytoplasm)
   Genes: g.25121.CDS.2930

Methane metabolism
1. 6-phospho-3-hexuloisomerase, EC 5.3.1.27
   D-arabino-6-Phospho-hex-3-ulose <=> D-Fructose 6-phosphate  (cytoplasm)
   Genes: g.25121.CDS.753

Fatty acid oxidation
1. Acetyl Coenzyme A Acp Transacylase, EC 2.3.1.38
   acyl carrier protein + Acetyl-CoA <=> Acetyl-ACP + CoA  (cytoplasm)
   Genes: g.25121.CDS.1495 and (g.25121.CDS.552 or g.25121.CDS.1879)
2. Malonyl Coenzyme A-Acp Transacylase, EC 2.3.1.85
   acyl carrier protein + Malonyl-CoA <=> CoA + Malonyl-[acyl-carrier protein]  (cytoplasm)
   Genes: g.25121.CDS.1863

Glutathione metabolism
1. Alanyl Aminopeptidase (Cys-Gly), EC 3.4.11.1, 3.4.11.2, 3.4.11.23, 3.4.13.-, 3.4.13.18
   L-cysteinylglycine + H2O => L-cysteine + Glycine  (cytoplasm)
   Genes: g.25121.CDS.2173 or g.25121.CDS.1284 or g.25121.CDS.2545 or g.25121.CDS.2312 or g.25121.CDS.2936
2. Glutathione Peroxidase, EC 1.11.1.9
   2 Reduced glutathione + Hydrogen peroxide => Oxidized glutathione + 2 H2O  (cytoplasm)
   Genes: g.25121.CDS.39 or g.25121.CDS.39

Oxidative phosphorylation
1. Cytochrome Cbb3 oxidase (Ubiquinol), EC 1.10.3.10
   4 H+ [cytoplasm] + 0.5 O2 [cytoplasm] + Ubiquinol-8 [cytoplasm] => H2O [cytoplasm] + 4 H+ [extracellular] + Ubiquinone-8 [cytoplasm]
   Genes: 1171373.8.1218_5.peg or 1171373.8.1219_6.peg or 1171373.8.1220_8.peg or 1171373.8.1226_7.peg
2. Inorganic Diphosphatase, EC 3.6.1.1
   H2O + Diphosphate => H+ + 2 phosphate  (cytoplasm)
   Genes: g.25121.CDS.2835

Drug metabolism
1. Cytidine Deaminase (Gemcitabine)
   Gemcitabine + H2O + H+ => 2,2-Difluorodeoxyuridine + Ammonium  (cytoplasm)
   Genes: 1171373.8.2411.peg

Nucleotide sugar metabolism
1. Glucose-1-Phosphate Thymidylyltransferase, EC 2.7.7.24
   dTTP + D-Glucose 1-phosphate + H+ => dTDP-glucose(2-) + Diphosphate  (cytoplasm)
   Genes: g.25121.CDS.209
2. DTDPglucose 4, 6-Dehydratase, EC 4.2.1.46
   dTDP-glucose(2-) => dTDP-4-dehydro-6-deoxy-alpha-D-glucose(2-) + H2O  (cytoplasm)
   Genes: g.25121.CDS.115

Ascorbate and aldarate metabolism
1. galactarate dehydratase, EC 4.2.1.42
   D-Galactarate => 5-Dehydro-4-deoxy-D-glucarate + H2O  (cytoplasm)
   Genes: g.25121.CDS.115

tRNA Charging
1. glutamyl-tRNA reductase, EC 1.2.1.70
   L-Glutamyl-tRNA(Glu) + H+ + NADPH => L-Glutamate 1-semialdehyde + NADP+ + tRNA (Glu)  (cytoplasm)
   Genes: g.25121.CDS.2124
2. Glutamyl-tRNA synthetase, EC 6.1.1.17
   ATP + L-glutamate + tRNA (Glu) => AMP + L-Glutamyl-tRNA(Glu) + Diphosphate  (cytoplasm)
   Genes: g.25121.CDS.2513

Tetrahydrobiopterin metabolism
1. GTP Cyclohydrolase I, EC 3.5.4.16
   GTP + H2O => 7,8-dihydroneopterin 3-triphosphate(4-) + Formate + H+  (cytoplasm)
   Genes: 1171373.8.2798_1.peg

Miscellaneous
1. Carboxylic Acid Dissociation, EC 4.2.1.1
   CO2 + H2O <=> H+ + Bicarbonate  (cytoplasm)
   Genes: g.25121.CDS.1828
2. Peroxidase (Multiple Substrates), EC 1.11.1.21, 1.11.1.6, 1.11.1.7
   Hydrogen peroxide + methanol => formaldehyde + 2 H2O  (cytoplasm)
   Genes: g.25121.CDS.2804 or g.25121.CDS.2149 or g.25121.CDS.2149

Lipopolysaccharide biosynthesis
1. 3-deoxy-manno-octulosonate cytidylyltransferase, EC 2.7.7.38
   CTP + 3-Deoxy-D-manno-2-octulosonate => CMP-3-deoxy-D-manno-octulosonate + Diphosphate  (cytoplasm)
   Genes: g.25121.CDS.2588
2. dTDP-4-dehydrorhamnose reductase, reversible, EC 1.1.1.133
   dTDP-4-dehydro-6-deoxy-L-mannose(2-) + H+ + NADPH <=> dTDP-L-rhamnose + NADP+  (cytoplasm)
   Genes: g.25121.CDS.957 or g.25121.CDS.957

O-glycan degradation
1. Sialidase, Cytosol (Neu2)
   GT1b + H2O => N-acetylneuraminate + GD1b  (cytoplasm)
   Genes: g.25121.CDS.3360 or g.25121.CDS.386 or g.25121.CDS.1754 or g.25121.CDS.1606

Vitamin A metabolism
1. Retinol Dehydrogenase (All-Trans), EC 1.1.1.1, 1.1.1.105
   NAD+ + All-trans-Retinol <=> H+ + NADH + All-trans-Retinal  (cytoplasm)
   Genes: g.25121.CDS.3019 or g.25121.CDS.3041 or g.25121.CDS.286 or g.25121.CDS.1521 or g.25121.CDS.72 or g.25121.CDS.541 or g.25121.CDS.622 or g.25121.CDS.488

Bile acid synthesis
1. Palmitoyl Coenzyme A Hydrolase
   choloyl-CoA(4-) + H2O => Cholate + CoA + H+  (cytoplasm)
   Genes: g.25121.CDS.2799
2. Alcohol Dehydrogenase Bile Acid Biosynthesis
   NAD+ + 5beta-cholestane-3alpha,7alpha,26-triol <=> H+ + NADH + 3alpha,7alpha-dihydroxy-5beta-cholestan-26-al  (cytoplasm)
   Genes: g.25121.CDS.488 or g.25121.CDS.622 or g.25121.CDS.541 or g.25121.CDS.1521 or g.25121.CDS.286 or g.25121.CDS.72 or g.25121.CDS.3019 or g.25121.CDS.3041

Lipoate metabolism
1. RE1944, EC 2.3.1.65
   ATP + Lipoate <=> lipoyl-AMP(1-) + Diphosphate  (cytoplasm)
   Genes: g.25121.CDS.149

Steroid metabolism
1. Steryl-Sulfatase, EC 3.1.6.2
   3beta-hydroxyandrost-5-en-17-one 3-sulfate(1-) + H2O => 3beta-hydroxyandrost-5-en-17-one + H+ + sulfate  (cytoplasm)
   Genes: g.25121.CDS.533

Others
1. Peptide-methionine thioredoxin-disulfide S-oxidoreductase
   H2O + Peptide-L-methionine + Oxidized thioredoxin <=> Peptide-L-methionine (R)-S-oxide + Reduced thioredoxin  (cytoplasm)
   Genes: g.25121.CDS.1214

CoA catabolism
1. ATP:Pantothenate 4-Phosphotransferase, EC 2.7.1.33
   N-[(R)-pantothenoyl]-L-cysteinate + ATP <=> N-((R)-4-Phosphopantothenoyl)-L-cysteine + ADP + H+  (cytoplasm)
   Genes: g.25121.CDS.2481 or g.25121.CDS.2597